Pathway: beta-Alanine metabolism - Marivirga arenosa
KEGG pathway marp00410
Organism: Marivirga arenosa (Prokaryotes > Bacteria > Bacteroidota > Marivirga)
Derived from the reference map by orthology, which does not show that the pathway is active here.
Only part of this genome's gene assignments is listed here.
Class: Metabolism > Metabolism of other amino acids

Reactions:
  Propanoyl-CoA <=> Propenoyl-CoA. Electron-transferring flavoprotein + Propanoyl-CoA <=> Reduced electron-transferring flavoprotein + Propenoyl-CoA (R04432, EC 1.3.8.1). Catalysed by butyryl-CoA dehydrogenase: QYS47_12330.
  beta-Alanine => Pantothenate. ATP + (R)-Pantoate + beta-Alanine <=> AMP + Diphosphate + Pantothenate (R02473, EC 6.3.2.1). Catalysed by pantoate--beta-alanine ligase: panC (QYS47_15600).
  L-Aspartate => beta-Alanine. L-Aspartate <=> beta-Alanine + CO2 (R00489, EC 4.1.1.11). Catalysed by aspartate 1-decarboxylase: QYS47_15595.
